A KEGG organism pathway
Organism: Neobacillus drentensis (Prokaryotes > Bacteria > Bacilli > Neobacillus)
Projected from a reference pathway through KEGG orthologs, so not all of it need apply to this organism.

[Reaction sequence 1 (genes listed for only part of it)]
(1) Biphenyl => cis-2,3-Dihydro-2,3-dihydroxybiphenyl. Biphenyl + Oxygen + NADH + H+ <=> cis-2,3-Dihydro-2,3-dihydroxybiphenyl + NAD+ (R05263, EC 1.14.12.18). Catalysed by biphenyl 2,3-dioxygenase ferredoxin component: L1999_23275. Alternatively: Biphenyl + Oxygen + NADPH + H+ <=> cis-2,3-Dihydro-2,3-dihydroxybiphenyl + NADP+ (R05264, EC 1.14.12.18). Catalysed by biphenyl 2,3-dioxygenase ferredoxin component: L1999_23275.
(2) cis-2,3-Dihydro-2,3-dihydroxybiphenyl => Biphenyl-2,3-diol. cis-2,3-Dihydro-2,3-dihydroxybiphenyl + NAD+ <=> Biphenyl-2,3-diol + NADH + H+ (R05239, EC 1.3.1.56). Catalysed by cis-2,3-dihydrobiphenyl-2,3-diol dehydrogenase: hcaB (L1999_23270).
(3) Biphenyl-2,3-diol => 2-Hydroxy-6-oxo-6-phenylhexa-2,4-dienoate. Biphenyl-2,3-diol + Oxygen <=> 2-Hydroxy-6-oxo-6-phenylhexa-2,4-dienoate (R03462, EC 1.13.11.39). Catalysed by biphenyl-2,3-diol 1,2-dioxygenase: L1999_17535, L1999_09010, L1999_08985.
(4) 2-Hydroxy-6-oxo-6-phenylhexa-2,4-dienoate => 2-Hydroxy-2,4-pentadienoate + Benzoate. Reaction R02606. No gene is listed for this step.
(5) New starting compound: 4-Chlorobiphenyl => cis-2,3-Dihydro-2,3-dihydroxy-4'-chlorobiphenyl. 4-Chlorobiphenyl + Oxygen + NADH + H+ <=> cis-2,3-Dihydro-2,3-dihydroxy-4'-chlorobiphenyl + NAD+ (R05261, EC 1.14.12.18). Catalysed by biphenyl 2,3-dioxygenase ferredoxin component: L1999_23275. Alternatively: 4-Chlorobiphenyl + Oxygen + NADPH + H+ <=> cis-2,3-Dihydro-2,3-dihydroxy-4'-chlorobiphenyl + NADP+ (R05262, EC 1.14.12.18). Catalysed by biphenyl 2,3-dioxygenase ferredoxin component: L1999_23275.
(6) cis-2,3-Dihydro-2,3-dihydroxy-4'-chlorobiphenyl => 2,3-Dihydroxy-4'-chlorobiphenyl. cis-2,3-Dihydro-2,3-dihydroxy-4'-chlorobiphenyl + NAD+ <=> 2,3-Dihydroxy-4'-chlorobiphenyl + NADH + H+ (R05241, EC 1.3.1.56). Catalysed by cis-2,3-dihydrobiphenyl-2,3-diol dehydrogenase: hcaB.
(7) 2,3-Dihydroxy-4'-chlorobiphenyl => 2-Hydroxy-6-oxo-6-(4'-chlorophenyl)-hexa-2,4-dienoate. 2,3-Dihydroxy-4'-chlorobiphenyl + Oxygen <=> 2-Hydroxy-6-oxo-6-(4'-chlorophenyl)-hexa-2,4-dienoate (R05245, EC 1.13.11.39). Catalysed by biphenyl-2,3-diol 1,2-dioxygenase: L1999_17535, L1999_09010, L1999_08985.
(8) 2-Hydroxy-6-oxo-6-(4'-chlorophenyl)-hexa-2,4-dienoate => 2-Hydroxy-2,4-pentadienoate + 4-Chlorobenzoate. Reaction R05359. No gene is listed for this step.

[Further reactions]
  2-Hydroxy-2,4-pentadienoate => 4-Hydroxy-2-oxopentanoate. 2-Hydroxy-2,4-pentadienoate + H2O <=> 4-Hydroxy-2-oxopentanoate (R02601, EC 4.2.1.80). Catalysed by 2-keto-4-pentenoate hydratase: L1999_11895, L1999_17435, L1999_17440, L1999_17845, L1999_23250, L1999_03370.
  4-Hydroxy-2-oxopentanoate => Pyruvate + Acetaldehyde. Acetaldehyde + Pyruvate <=> 4-Hydroxy-2-oxopentanoate (R00750, EC 4.1.3.39). Catalysed by 4-hydroxy 2-oxovalerate aldolase: dmpG (L1999_04975), L1999_12725, dmpG (L1999_17445).
  Acetaldehyde => Acetyl-CoA. Acetaldehyde + CoA + NAD+ <=> Acetyl-CoA + NADH + H+ (R00228, EC 1.2.1.10). Catalysed by acetaldehyde dehydrogenase: L1999_04970, L1999_17450.
  1,1-Dichloro-2,2-bis(4-chlorophenyl)ethylene => cis-3-[2,2-Dichloro-1-(4-chlorophenyl)vinyl]-6-chlorocyclohexa-3,5-diene-1,2-diol. 1,1-Dichloro-2,2-bis(4-chlorophenyl)ethylene + NADH + H+ + Oxygen <=> cis-3-[2,2-Dichloro-1-(4-chlorophenyl)vinyl]-6-chlorocyclohexa-3,5-diene-1,2-diol + NAD+ (R05475, EC 1.14.12.-). Catalysed by biphenyl 2,3-dioxygenase ferredoxin component: L1999_23275.
  1,1-Dichloro-2-(dihydroxy-4'-chlorophenyl)-2-(4'-chlorophenyl)ethylene => 6-Oxo-2-hydroxy-7-(4'-chlorophenyl)-3,8,8-trichloroocta-2E,4E,7E-trienoate. 1,1-Dichloro-2-(dihydroxy-4'-chlorophenyl)-2-(4'-chlorophenyl)ethylene + Oxygen <=> 6-Oxo-2-hydroxy-7-(4'-chlorophenyl)-3,8,8-trichloroocta-2E,4E,7E-trienoate (R05256, EC 1.13.11.-). Catalysed by biphenyl-2,3-diol 1,2-dioxygenase: L1999_17535, L1999_09010, L1999_08985.
  2-Hydroxymuconate <=> gamma-Oxalocrotonate (R03966, EC 5.3.2.6). Catalysed by 4-oxalocrotonate tautomerase: L1999_11905, L1999_15210, L1999_17430, L1999_17835, L1999_28745.
  gamma-Oxalocrotonate => 2-Hydroxy-2,4-pentadienoate. gamma-Oxalocrotonate <=> 2-Hydroxy-2,4-pentadienoate + CO2 (R02602, EC 4.1.1.77). Catalysed by 2-oxo-3-hexenedioate decarboxylase: L1999_11900, L1999_17840.

Name of this pathway: Dioxin degradation - Neobacillus drentensis
KEGG pathway ndt00621
Class: Metabolism > Xenobiotics biodegradation and metabolism
